Organism: Gossypium hirsutum
Source: MapMan bin assignment (PLAZA 5.0)

Genes assigned to this bin (4):
Gohir.A11G095100, Gohir.A12G234800, Gohir.D11G100100, Gohir.D12G235900

MapMan bin: External stimuli response > light > red/far red light > substrate adaptor module of CUL4-DDB1 ubiquitin ligase complex > regulator component SPA
Identifier: 26.1.1.3.2
Parent bin: External stimuli response > light > red/far red light > substrate adaptor module of CUL4-DDB1 ubiquitin ligase complex
